CMP-3-deoxy-D-manno-octulosonate biosynthesis in Bradyrhizobium frederickii

Class: Nucleotide-sugar biosynthesis. Proteins placed by automatic annotation (unreviewed entries).

Sub-pathway: CMP-3-deoxy-D-manno-octulosonate from 3-deoxy-D-manno-octulosonate and CTP
Step 1 of 1: 3-deoxy-manno-octulosonate cytidylyltransferase (EC 2.7.7.38). Genes: kdsB (E4K66_29060, A0A4Y9KU83)
  3-deoxy-alpha-D-manno-oct-2-ulosonate + CTP = CMP-3-deoxy-beta-D-manno-octulosonate + diphosphate [RHEA:23448]
